Organism: Ananas comosus
Source: MapMan bin assignment (PLAZA 5.0)

Genes assigned to this bin (14):
Aco012015 LOC109723775 LOC109714109 Aco011291 LOC109713821 LOC109710702 LOC109718079 Aco019821 LOC109727111 LOC109714658 LOC109703467 Aco009351 Aco007288 LOC109715488

MapMan bin: Protein homeostasis > ubiquitin-proteasome system > ubiquitin-fold protein conjugation > Cullin-based ubiquitylation complexes > SKP1-CUL1-FBX (SCF) E3 ubiquitin ligase complexes > target protein binding component SKP1/ASK1
Identifier: 19.2.2.8.1.2
Parent bin: Protein homeostasis > ubiquitin-proteasome system > ubiquitin-fold protein conjugation > Cullin-based ubiquitylation complexes > SKP1-CUL1-FBX (SCF) E3 ubiquitin ligase complexes
